Organism: Pseudomonas flexibilis. Proteins placed by automatic annotation (unreviewed entries).

Member: starch synthase (EC 2.4.1.21). Genes: glgA (PT85_13300, A0A0B3BU68)
  [(1->4)-alpha-D-glucosyl](n) + ADP-alpha-D-glucose = [(1->4)-alpha-D-glucosyl](n+1) + ADP + H(+) [RHEA:18189]
Other members. Genes: glgB (PT85_13240, A0A0B3BUM0)

Pathway: glycogen biosynthesis (glycan biosynthesis) in Pseudomonas flexibilis.
